L-lysine biosynthesis via DAP pathway in Oryzomicrobium terrae

Class: Amino-acid biosynthesis. Proteins placed by automatic annotation (unreviewed entries).

Sub-pathway: (S)-tetrahydrodipicolinate from L-aspartate
Step 1 of 4: aspartate kinase (EC 2.7.2.4). Genes: lysC (OTERR_20360, A0A5C1E9D6)
  L-aspartate + ATP = 4-phospho-L-aspartate + ADP [RHEA:23776]
Step 2 of 4: aspartate-semialdehyde dehydrogenase (EC 1.2.1.11). Genes: asd (OTERR_10320, A0A5C1E8F2)
  L-aspartate 4-semialdehyde + phosphate + NADP(+) = 4-phospho-L-aspartate + NADPH + H(+) [RHEA:24284]
Step 3 of 4: 4-hydroxy-tetrahydrodipicolinate synthase (EC 4.3.3.7). Genes: dapA (OTERR_21570, A0A5C1E9T1)
  L-aspartate 4-semialdehyde + pyruvate = (2S,4S)-4-hydroxy-2,3,4,5-tetrahydrodipicolinate + H2O + H(+) [RHEA:34171]
Step 4 of 4: 4-hydroxy-tetrahydrodipicolinate reductase (EC 1.17.1.8). Genes: dapB (OTERR_10830, A0A5C1E7J1)
  (S)-2,3,4,5-tetrahydrodipicolinate + NADP(+) + H2O = (2S,4S)-4-hydroxy-2,3,4,5-tetrahydrodipicolinate + NADPH + H(+) [RHEA:35331]
  (S)-2,3,4,5-tetrahydrodipicolinate + NAD(+) + H2O = (2S,4S)-4-hydroxy-2,3,4,5-tetrahydrodipicolinate + NADH + H(+) [RHEA:35323]

Sub-pathway: LL-2,6-diaminopimelate from (S)-tetrahydrodipicolinate (succinylase route)
Step 1 of 3: 2,3,4,5-tetrahydropyridine-2,6-dicarboxylate N-succinyltransferase (EC 2.3.1.117). Genes: dapD (OTERR_13340, A0A5C1E7B5)
  (S)-2,3,4,5-tetrahydrodipicolinate + succinyl-CoA + H2O = (S)-2-succinylamino-6-oxoheptanedioate + CoA [RHEA:17325]
Step 3 of 3: succinyl-diaminopimelate desuccinylase (EC 3.5.1.18). Genes: dapE (OTERR_13320, A0A5C1E973)
  N-succinyl-(2S,6S)-2,6-diaminopimelate + H2O = (2S,6S)-2,6-diaminopimelate + succinate [RHEA:22608]

Sub-pathway: DL-2,6-diaminopimelate from LL-2,6-diaminopimelate
Step 1 of 1: diaminopimelate epimerase (EC 5.1.1.7). Genes: dapF (OTERR_02940, A0A5C1E4I6)
  (2S,6S)-2,6-diaminopimelate = meso-2,6-diaminopimelate [RHEA:15393]

Sub-pathway: L-lysine from DL-2,6-diaminopimelate
Step 1 of 1: diaminopimelate decarboxylase (EC 4.1.1.20). Genes: lysA (OTERR_03150, A0A5C1E4E8), lysA (OTERR_17940, A0A5C1E8S6)
  meso-2,6-diaminopimelate + H(+) = L-lysine + CO2 [RHEA:15101]
